Organism: Allium sativum
Source: MapMan bin assignment (PLAZA 5.0)

Genes assigned to this bin (2):
- Asa0G01202
- Asa2G07154

MapMan bin: External stimuli response > salinity > SOS (Salt Overly Sensitive) signalling pathway > SOS3-SOS2 signalling > protein kinase (SOS2)
Identifier: 26.6.1.1.2
Parent bin: External stimuli response > salinity > SOS (Salt Overly Sensitive) signalling pathway > SOS3-SOS2 signalling
